MapMan bin: Cell cycle organisation > mitosis and meiosis > sister chromatid separation > cohesin establishment
Species: Trifolium pratense
Database: MapMan bin assignment (PLAZA 5.0)
Identifier: 13.3.4.3
Parent bin: Cell cycle organisation > mitosis and meiosis > sister chromatid separation
Child terms with annotated genes: Cell cycle organisation > mitosis and meiosis > sister chromatid separation > cohesin establishment > cohesin cofactor (WAPL) (1); Cell cycle organisation > mitosis and meiosis > sister chromatid separation > cohesin establishment > cohesin cofactor (PDS5) (10); Cell cycle organisation > mitosis and meiosis > sister chromatid separation > cohesin establishment > N-acetyltransferase cohesin cofactor (CTF7) (6)

Cell cycle organisation > mitosis and meiosis > sister chromatid separation > cohesin establishment > cohesin cofactor (WAPL) (1):
TPR.G12054

Cell cycle organisation > mitosis and meiosis > sister chromatid separation > cohesin establishment > cohesin cofactor (PDS5) (10):
TPR.G17534, TPR.G20, TPR.G25501, TPR.G25834, TPR.G38768, TPR.G38846, TPR.G38929, TPR.G5976, TPR.G6661, TPR.G8250

Cell cycle organisation > mitosis and meiosis > sister chromatid separation > cohesin establishment > N-acetyltransferase cohesin cofactor (CTF7) (6):
TPR.G38290, TPR.G33838, TPR.G742, TPR.G165, TPR.G37223, TPR.G7497
